Peptidoglycan biosynthesis in Pedobacter ginsengisoli

Class: Cell wall biogenesis. Proteins placed by automatic annotation (unreviewed entries).

Member: D-alanine--D-alanine ligase (EC 6.3.2.4). Genes: ddl (CPT03_09665, A0A2D1U534)
  2 D-alanine + ATP = D-alanyl-D-alanine + ADP + phosphate + H(+) [RHEA:11224]
Member: UDP-N-acetylmuramate dehydrogenase (EC 1.3.1.98). Genes: murB (CPT03_15760, A0A2D1U871)
  UDP-N-acetyl-alpha-D-muramate + NADP(+) = UDP-N-acetyl-3-O-(1-carboxyvinyl)-alpha-D-glucosamine + NADPH + H(+) [RHEA:12248]
Member: glutamate racemase (EC 5.1.1.3). Genes: murI (CPT03_22485, A0A2D1UBQ7)
  L-glutamate = D-glutamate [RHEA:12813]
Member: UDP-N-acetylmuramoyl-L-alanine--D-glutamate ligase (EC 6.3.2.9). Genes: murD (CPT03_13050, A0A2D1U6V3)
  UDP-N-acetyl-alpha-D-muramoyl-L-alanine + D-glutamate + ATP = UDP-N-acetyl-alpha-D-muramoyl-L-alanyl-D-glutamate + ADP + phosphate + H(+) [RHEA:16429]
Member: UDP-N-acetylglucosamine 1-carboxyvinyltransferase (EC 2.5.1.7). Genes: murA (CPT03_01555, A0A2D1U0X5)
  phosphoenolpyruvate + UDP-N-acetyl-alpha-D-glucosamine = UDP-N-acetyl-3-O-(1-carboxyvinyl)-alpha-D-glucosamine + phosphate [RHEA:18681]
Member: UDP-N-acetylmuramate--L-alanine ligase (EC 6.3.2.8). Genes: murC (CPT03_13035, A0A2D1U6V4)
  UDP-N-acetyl-alpha-D-muramate + L-alanine + ATP = UDP-N-acetyl-alpha-D-muramoyl-L-alanine + ADP + phosphate + H(+) [RHEA:23372]
Member: UDP-N-acetylmuramoyl-L-alanyl-D-glutamate--2,6-diaminopimelate ligase (EC 6.3.2.13). Genes: murE (CPT03_13060, A0A2D1U6W6)
  UDP-N-acetyl-alpha-D-muramoyl-L-alanyl-D-glutamate + meso-2,6-diaminopimelate + ATP = UDP-N-acetyl-alpha-D-muramoyl-L-alanyl-gamma-D-glutamyl-meso-2,6-diaminopimelate + ADP + phosphate + H(+) [RHEA:23676]
Member: peptidoglycan glycosyltransferase (EC 2.4.99.28). Genes: mtgA (CPT03_21770, A0A2D1UBA5)
  [GlcNAc-(1->4)-Mur2Ac(oyl-L-Ala-gamma-D-Glu-L-Lys-D-Ala-D-Ala)](n)-di-trans,octa-cis-undecaprenyl diphosphate + beta-D-GlcNAc-(1->4)-Mur2Ac(oyl-L-Ala-gamma-D-Glu-L-Lys-D-Ala-D-Ala)-di-trans,octa-cis-undecaprenyl diphosphate = [GlcNAc-(1->4)-Mur2Ac(oyl-L-Ala-gamma-D-Glu-L-Lys-D-Ala-D-Ala)](n+1)-di-trans,octa-cis-undecaprenyl diphosphate + di-trans,octa-cis-undecaprenyl diphosphate + H(+) [RHEA:23708]
Member: UDP-N-acetylmuramoyl-tripeptide--D-alanyl-D-alanine ligase (EC 6.3.2.10). Genes: murF (CPT03_18970, A0A2D1UA66)
  D-alanyl-D-alanine + UDP-N-acetyl-alpha-D-muramoyl-L-alanyl-gamma-D-glutamyl-meso-2,6-diaminopimelate + ATP = UDP-N-acetyl-alpha-D-muramoyl-L-alanyl-gamma-D-glutamyl-meso-2,6-diaminopimeloyl-D-alanyl-D-alanine + ADP + phosphate + H(+) [RHEA:28374]
Member: phospho-N-acetylmuramoyl-pentapeptide-transferase (EC 2.7.8.13). Genes: mraY (CPT03_13055, A0A2D1U6V6)
  UDP-N-acetyl-alpha-D-muramoyl-L-alanyl-gamma-D-glutamyl-meso-2,6-diaminopimeloyl-D-alanyl-D-alanine + di-trans,octa-cis-undecaprenyl phosphate = di-trans,octa-cis-undecaprenyl diphospho-N-acetyl-alpha-D-muramoyl-L-alanyl-D-glutamyl-meso-2,6-diaminopimeloyl-D-alanyl-D-alanine + UMP [RHEA:28386]
Member: undecaprenyldiphospho-muramoylpentapeptide beta-N-acetylglucosaminyltransferase (EC 2.4.1.227). Genes: murG (CPT03_13040, A0A2D1U707)
  di-trans,octa-cis-undecaprenyl diphospho-N-acetyl-alpha-D-muramoyl-L-alanyl-D-glutamyl-meso-2,6-diaminopimeloyl-D-alanyl-D-alanine + UDP-N-acetyl-alpha-D-glucosamine = di-trans,octa-cis-undecaprenyl diphospho-[N-acetyl-alpha-D-glucosaminyl-(1->4)]-N-acetyl-alpha-D-muramoyl-L-alanyl-D-glutamyl-meso-2,6-diaminopimeloyl-D-alanyl-D-alanine + UDP + H(+) [RHEA:31227]
Other members. Genes: CPT03_00920 (A0A2D1U0K8), CPT03_03385 (A0A2D1U1U9), CPT03_05625 (A0A2D1U2Z3), CPT03_21640 (A0A2D1UBJ3), CPT03_12355 (A0A2D1UCC3)
